A KEGG organism pathway
Organism: Cimex lectularius (bed bug) (Eukaryotes > Animals > Insects > other Insecta)
Projected from a reference pathway through KEGG orthologs, so not all of it need apply to this organism.

[Reaction sequence 1 (genes listed for only part of it)]
(1) Dolichyl phosphate D-mannose + [Protein]-L-serine => (Man)1 (Ser/Thr)1. Dolichyl phosphate D-mannose + [Protein]-L-serine <=> Dolichyl phosphate + G13027 (R07620, EC 2.4.1.109). Catalysed by dolichyl-phosphate-mannose-protein mannosyltransferase: twisted (106666653), rt (106665830).
(2) (Man)1 (Ser/Thr)1 => (GlcNAc)1 (Man)1 (Ser/Thr)1. UDP-N-acetyl-D-glucosamine + G13027 <=> UDP + G13087 (R11407, EC 2.4.1.312). Catalysed by protein O-mannose beta-1,4-N-acetylglucosaminyltransferase: 106672864.
(3) (GlcNAc)1 (Man)1 (Ser/Thr)1 => O-mannose core M3. G13087 + UDP-N-acetyl-D-galactosamine <=> O-mannose core M3 + UDP (R12292, EC 2.4.1.313). Catalysed by beta-1,3-N-acetylgalactosaminyltransferase 2: 106672465.
(4) O-mannose core M3 => Phospho-core M3. Reaction R12293. No gene is listed for this step.
(5) New starting compound: CTP + D-Ribitol 5-phosphate => CDP-ribitol. CTP + D-Ribitol 5-phosphate <=> Diphosphate + CDP-ribitol (R02921, EC 2.7.7.40). Catalysed by D-ribitol-5-phosphate cytidylyltransferase: 106664849.
(6) CDP-ribitol + Phospho-core M3 => (GalNAc)1 (GlcNAc)1 (Man)1 (Rib-ol)1 (P)2 (Ser/Thr)1. Phospho-core M3 + CDP-ribitol <=> G13093 + CMP (R12294, EC 2.7.8.-). Catalysed by fukutin: 106661109.
(7) (GalNAc)1 (GlcNAc)1 (Man)1 (Rib-ol)1 (P)2 (Ser/Thr)1 => (GalNAc)1 (GlcNAc)1 (Man)1 (Rib-ol)2 (P)3 (Ser/Thr)1. G13093 + CDP-ribitol <=> G13094 + CMP (R12295, EC 2.7.8.-). Catalysed by fukutin-related protein: 106663340.
(8) (GalNAc)1 (GlcNAc)1 (Man)1 (Rib-ol)2 (P)3 (Ser/Thr)1 => (GalNAc)1 (GlcNAc)1 (Man)1 (Rib-ol)2 (Xyl)1 (P)3 (Ser/Thr)1. UDP-D-xylose + G13094 <=> UDP + G13095 (R12244, EC 2.4.2.61). Catalysed by alpha-dystroglycan beta1,4-xylosyltransferase: 106669996.
(9) (GalNAc)1 (GlcNAc)1 (Man)1 (Rib-ol)2 (Xyl)1 (P)3 (Ser/Thr)1 => (GalNAc)1 (GlcA)1 (GlcNAc)1 (Man)1 (Rib-ol)2 (Xyl)1 (P)3 (Ser/Thr)1. G13095 + UDP-D-glucuronate <=> G13096 + UDP (R12296, EC 2.4.1.-). Catalysed by beta-1,4-glucuronyltransferase 1: 106673158, 106673052, 106661089.
(10) (GalNAc)1 (GlcA)1 (GlcNAc)1 (Man)1 (Rib-ol)2 (Xyl)1 (P)3 (Ser/Thr)1 => (GalNAc)1 (GlcA)1 (GlcNAc)1 (Man)1 (Rib-ol)2 (Xyl)2 (P)3 (Ser/Thr)1. G13096 + UDP-D-xylose <=> G13097 + UDP (R12297, EC 2.4.2.-). Catalysed by glycosyltransferase-like protein LARGE: 106663369.
(11) (GalNAc)1 (GlcA)1 (GlcNAc)1 (Man)1 (Rib-ol)2 (Xyl)2 (P)3 (Ser/Thr)1 => (GalNAc)1 (GlcA)2 (GlcNAc)1 (Man)1 (Rib-ol)2 (Xyl)2 (P)3 (Ser/Thr)1. G13097 + UDP-D-glucuronate <=> G13098 + UDP (R12298, EC 2.4.1.-). Catalysed by glycosyltransferase-like protein LARGE: 106663369.

[Further reactions]
(Man)1 (Ser/Thr)1 => (GlcNAc)1 (Man)1 (Ser/Thr)1. UDP-N-acetyl-D-glucosamine + G13027 <=> UDP + G13026 (R07619, EC 2.4.1.-). Catalysed by beta-1,2-N-acetylglucosaminyltransferase: 106663353.

This pathway is Mannose type O-glycan biosynthesis - Cimex lectularius (bed bug).
KEGG pathway clec00515
Class: Metabolism > Glycan biosynthesis and metabolism
